Pathway: Phosphotransferase system (PTS) - Thermosulfuriphilus ammonigenes
KEGG pathway tav02060
Organism: Thermosulfuriphilus ammonigenes (Prokaryotes > Bacteria > Thermodesulfobacteriota > Thermosulfuriphilus)
Projected from a reference pathway through KEGG orthologs, so not all of it need apply to this organism.
Class: Environmental Information Processing > Membrane transport

Interactions and regulation (reference wiring, genes placed by orthology):
ptsP activates G4V39_03820 [ptsH] by phosphorylation.
G4V39_03820 [ptsH] activates G4V39_08280 [manXa] by phosphorylation.
G4V39_08280 [manXa] is linked to D-Mannose 6-phosphate (relation type not given).
D-Mannose is linked to G4V39_08280 [manXa] (relation type not given).
Nitrogen is linked to G4V39_08270 [ptsN] (relation type not given).

Genes:
ptsP (G4V39_03825): phosphoenolpyruvate--protein phosphotransferase [K08483; EC 2.7.3.9]
G4V39_03820: HPr family phosphocarrier protein [K02784]
G4V39_08280: PTS sugar transporter subunit IIA [K02793; EC 2.7.1.191]
G4V39_08270: PTS sugar transporter subunit IIA [K02806; EC 2.7.1.-]
